Organism: Nocardioides humilatus. Proteins placed by automatic annotation (unreviewed entries).

Sub-pathway: chorismate from D-erythrose 4-phosphate and phosphoenolpyruvate
Step 1 of 7: 3-deoxy-7-phosphoheptulonate synthase (EC 2.5.1.54). Genes: F0U44_15050 (A0A5B1LBA2)
  D-erythrose 4-phosphate + phosphoenolpyruvate + H2O = 7-phospho-2-dehydro-3-deoxy-D-arabino-heptonate + phosphate [RHEA:14717]
Step 2 of 7: 3-dehydroquinate synthase (EC 4.2.3.4). Genes: aroB (F0U44_21705, A0A5B1L576)
  7-phospho-2-dehydro-3-deoxy-D-arabino-heptonate = 3-dehydroquinate + phosphate [RHEA:21968]
Step 3 of 7: 3-dehydroquinate dehydratase (EC 4.2.1.10). Genes: aroQ (F0U44_21700, A0A5B1L6L8)
  3-dehydroquinate = 3-dehydroshikimate + H2O [RHEA:21096]
Step 5 of 7: shikimate kinase (EC 2.7.1.71). Genes: aroK (F0U44_21710, A0A5B1L6S7)
  shikimate + ATP = 3-phosphoshikimate + ADP + H(+) [RHEA:13121]
Step 6 of 7: 3-phosphoshikimate 1-carboxyvinyltransferase (EC 2.5.1.19). Genes: aroA (F0U44_00605, A0A5B1LJH8)
  3-phosphoshikimate + phosphoenolpyruvate = 5-O-(1-carboxyvinyl)-3-phosphoshikimate + phosphate [RHEA:21256]
Step 7 of 7: chorismate synthase (EC 4.2.3.5). Genes: aroC (F0U44_21715, A0A5B1L6A5)
  5-O-(1-carboxyvinyl)-3-phosphoshikimate = chorismate + phosphate [RHEA:21020]

Pathway: chorismate biosynthesis (metabolic intermediate biosynthesis) in Nocardioides humilatus.
